Hydrogen sulfide biosynthesis in Panacibacter ginsenosidivorans

Class: Sulfur metabolism. Proteins placed by automatic annotation (unreviewed entries).

Sub-pathway: sulfite from sulfate
Step 1 of 3: sulfate adenylyltransferase (EC 2.7.7.4). Genes: sat (FRZ67_03800, A0A5B8V7V5)
  sulfate + ATP + H(+) = adenosine 5'-phosphosulfate + diphosphate [RHEA:18133]
Step 2 of 3: adenylyl-sulfate kinase (EC 2.7.1.25). Genes: cysC (FRZ67_03795, A0A5B8V4N9)
  adenosine 5'-phosphosulfate + ATP = 3'-phosphoadenylyl sulfate + ADP + H(+) [RHEA:24152]
